A KEGG organism pathway
Organism: Methanothermobacter tenebrarum (Prokaryotes > Archaea > Methanobacteriota > Methanothermobacter)
The steps and any description are KEGG's general ones. This genome's genes are matched to them by orthology.

[Reactions]
  Benzoyl phosphate => Benzoate. Benzoyl phosphate + H2O <=> Benzoate + Orthophosphate (R01421, EC 3.6.1.7). Catalysed by acylphosphatase: MTTB_03370.
  Phenol => 4-Hydroxybenzoate. 4-Hydroxybenzoate <=> Phenol + CO2 (R01238, EC 4.1.1.61). Catalysed by flavin prenyltransferase: MTTB_07200.

This pathway is Aminobenzoate degradation - Methanothermobacter tenebrarum.
KEGG pathway mtee00627
Class: Metabolism > Xenobiotics biodegradation and metabolism
